Pathway: Naphthalene degradation - Aequoribacter fuscus
KEGG pathway afus00626
Organism: Aequoribacter fuscus (Prokaryotes > Bacteria > other Gammaproteobacteria > Aequoribacter)
The steps and any description are KEGG's general ones. This genome's genes are matched to them by orthology.
Class: Metabolism > Xenobiotics biodegradation and metabolism

Reactions:
- 1-Hydroxymethylnaphthalene => 1-Naphthaldehyde. 1-Hydroxymethylnaphthalene + NAD+ <=> 1-Naphthaldehyde + NADH + H+ (R06917, EC 1.1.1.1). Catalysed by S-(hydroxymethyl)glutathione dehydrogenase / alcohol dehydrogenase: EYZ66_01300, EYZ66_00385.
- (2-Naphthyl)methanol => 2-Naphthaldehyde. (2-Naphthyl)methanol + NAD+ <=> 2-Naphthaldehyde + NADH + H+ (R06927, EC 1.1.1.1). Catalysed by S-(hydroxymethyl)glutathione dehydrogenase / alcohol dehydrogenase: EYZ66_01300, EYZ66_00385.
